MapMan bin: Multi-process regulation > ppGpp (hyperphosphorylated guanylate) signalling > ppGpp hydrolase (RSH1)
Species: Pisum sativum
Database: MapMan bin assignment (PLAZA 5.0)
Identifier: 27.13.3
Parent bin: Multi-process regulation > ppGpp (hyperphosphorylated guanylate) signalling

Genes assigned to this bin (1):
- Psat3g020360
